Organism: Streptomyces luteogriseus. Proteins placed by automatic annotation (unreviewed entries).

Member: 6-carboxytetrahydropterin synthase (EC 4.1.2.50). Genes: BJ965_001159 (A0A7W7DIE1)
  7,8-dihydroneopterin 3'-triphosphate + H2O = 6-carboxy-5,6,7,8-tetrahydropterin + triphosphate + acetaldehyde + 2 H(+) [RHEA:27966]

Pathway: 7-cyano-7-deazaguanine biosynthesis (purine metabolism) in Streptomyces luteogriseus.
